Organism: Fuerstiella marisgermanici. Proteins placed by automatic annotation (unreviewed entries).

Sub-pathway: 7,8-dihydroneopterin triphosphate from GTP
Step 1 of 1: GTP cyclohydrolase I (EC 3.5.4.16). Genes: folE (Fuma_04984, A0A1P8WMQ5)
  GTP + H2O = 7,8-dihydroneopterin 3'-triphosphate + formate + H(+) [RHEA:17473]

Pathway: 7,8-dihydroneopterin triphosphate biosynthesis (cofactor biosynthesis) in Fuerstiella marisgermanici.
